Pathway: Biosynthesis of siderophore group nonribosomal peptides - Corynebacterium lizhenjunii
KEGG pathway cliz01053
Organism: Corynebacterium lizhenjunii (Prokaryotes > Bacteria > Actinomycetota > Corynebacterium)
Projected from a reference pathway through KEGG orthologs, so not all of it need apply to this organism.
Class: Metabolism > Metabolism of terpenoids and polyketides

Reactions:
* Chorismate <=> Isochorismate (R01717, EC 5.4.4.2). Catalysed by isochorismate synthase: G7Y31_05055.
* 2,3-Dihydroxybenzoate => Enterochelin. 6 ATP + 3 2,3-Dihydroxybenzoate + 3 L-Serine <=> Enterochelin + 6 AMP + 6 Diphosphate (R07644, EC 6.3.2.14). Catalysed by enterobactin synthetase component D / holo-[acyl-carrier protein] synthase: G7Y31_07370.

Other genes on the map:
* /: holo-[acyl-carrier protein] synthase [EC:6.3.2.14 2.7.8.7]
